One subsystem of EMBL GEMs Limnochorda pilosa HC45, a genome-scale metabolic model of Limnochorda pilosa HC45: 54 reactions and 22 genes.
The model file names no subsystems; reactions are grouped by the subsystem or pathway that their identifiers have in BiGG, VMH, KEGG or MetaCyc, so a group may be only a fragment of its pathway.

1. Acyl-CoA dehydrogenase (butanoyl-CoA), EC 1.3.99.3
   Butanoyl-CoA + FAD ⇌ Crotonoyl-CoA + FADH2  (cytosol)
   Genes: WP_068133197.1 or WP_068133688.1 or WP_068134565.1

2. 3-hydroxyacyl-CoA dehydratase (3-hydroxybutanoyl-CoA), EC 4.2.1.55
   (S)-3-Hydroxybutanoyl-CoA ⇌ Crotonoyl-CoA + H2O  (cytosol)
   Genes: WP_082725633.1 or WP_082725682.1 or WP_082726421.1

3. Acyl-CoA dehydrogenase (hexanoyl-CoA), EC 1.3.99.3
   FAD + Hexanoyl-CoA (n-C6:0CoA) ⇌ FADH2 + Trans-Hex-2-enoyl-CoA  (cytosol)
   Genes: WP_068133197.1 or WP_068133688.1 or WP_068134565.1

4. 3-hydroxyacyl-CoA dehydratase (3-hydroxyhexanoyl-CoA), EC 4.2.1.74
   (S)-3-Hydroxyhexanoyl-CoA ⇌ H2O + Trans-Hex-2-enoyl-CoA  (cytosol)
   Genes: WP_082725633.1 or WP_082725682.1 or WP_082726421.1

5. Acyl-CoA dehydrogenase (octanoyl-CoA), EC 1.3.99.3
   FAD + Octanoyl-CoA (n-C8:0CoA) ⇌ FADH2 + Trans-Oct-2-enoyl-CoA  (cytosol)
   Genes: WP_068133197.1 or WP_068133688.1 or WP_068134565.1

6. 3-hydroxyacyl-CoA dehydratase (3-hydroxyoctanoyl-CoA), EC 4.2.1.74
   (S)-3-Hydroxyoctanoyl-CoA ⇌ H2O + Trans-Oct-2-enoyl-CoA  (cytosol)
   Genes: WP_082725633.1 or WP_082725682.1 or WP_082726421.1

7. Acyl-CoA dehydrogenase (dodecanoyl-CoA), EC 1.3.99.3
   Dodecanoyl-CoA (n-C12:0CoA) + FAD → Trans-Dodec-2-enoyl-CoA + FADH2  (cytosol)
   Genes: WP_068133197.1 or WP_068133688.1 or WP_068134565.1

8. 3-hydroxyacyl-CoA dehydratase (3-hydroxydodecanoyl-CoA), EC 4.2.1.74
   (S)-3-Hydroxydodecanoyl-CoA ⇌ Trans-Dodec-2-enoyl-CoA + H2O  (cytosol)
   Genes: WP_082725633.1 or WP_082725682.1 or WP_082726421.1

9. Acyl-CoA dehydrogenase (tetradecanoyl-CoA), EC 1.3.99.3
   FAD + Tetradecanoyl-CoA (n-C14:0CoA) ⇌ FADH2 + Trans-Tetradec-2-enoyl-CoA  (cytosol)
   Genes: WP_068133197.1 or WP_068133688.1 or WP_068134565.1

10. 3-cis-2-trans-enoyl-CoA isomerase, EC 5.3.3.8
   Tetradecenoyl-CoA (n-C14:1CoA) ⇌ Trans-Tetradec-2-enoyl-CoA  (cytosol)
   Genes: WP_068138192.1 or WP_082725633.1 or WP_082725682.1 or WP_082726421.1

11. 3-hydroxyacyl-CoA dehydratase (3-hydroxytetradecanoyl-CoA), EC 4.2.1.74
   (S)-3-Hydroxytetradecanoyl-CoA ⇌ H2O + Trans-Tetradec-2-enoyl-CoA  (cytosol)
   Genes: WP_082725633.1 or WP_082725682.1 or WP_082726421.1

12. Acyl-CoA dehydrogenase (octadecanoyl-CoA)
   FAD + Stearoyl-CoA (n-C18:0CoA) ⇌ FADH2 + Trans-Octadec-2-enoyl-CoA  (cytosol)
   Genes: WP_068133197.1 or WP_068133688.1 or WP_068134565.1

13. 3-cis-2-trans-enoyl-CoA isomerase, EC 5.3.3.8
   Octadecenoyl-CoA (n-C18:1CoA) ⇌ Trans-Octadec-2-enoyl-CoA  (cytosol)
   Genes: WP_068138192.1 or WP_082725633.1 or WP_082725682.1 or WP_082726421.1

14. 3-hydroxyacyl-CoA dehydratase (3-hydroxyoctadecanoyl-CoA), EC 4.2.1.134
   (S)-3-Hydroxyoctadecanoyl-CoA ⇌ H2O + Trans-Octadec-2-enoyl-CoA  (cytosol)
   Genes: WP_082725633.1 or WP_082725682.1 or WP_082726421.1

15. 3-cis-2-trans-enoyl-CoA isomerase, EC 5.3.3.8
   Hexadecenoyl-CoA (n-C16:1CoA) ⇌ Trans-Hexadec-2-enoyl-CoA  (cytosol)
   Genes: WP_068138192.1 or WP_082725633.1 or WP_082725682.1 or WP_082726421.1

16. Acyl-CoA dehydrogenase (hexadecanoyl-CoA), EC 1.3.99.3
   FAD + Palmitoyl-CoA (n-C16:0CoA) ⇌ FADH2 + Trans-Hexadec-2-enoyl-CoA  (cytosol)
   Genes: WP_068133197.1 or WP_068133688.1 or WP_068134565.1

17. 3-hydroxyacyl-CoA dehydratase (3-hydroxyhexadecanoyl-CoA), EC 4.2.1.74
   (S)-3-Hydroxyhexadecanoyl-CoA ⇌ H2O + Trans-Hexadec-2-enoyl-CoA  (cytosol)
   Genes: WP_082725633.1 or WP_082725682.1 or WP_082726421.1

18. Phosphatidic acid synthase (Ecoli)
   Glycerol 3-phosphate + 0.14 Cis-hexadec-9-enoyl-[acyl-carrier protein] (n-C16:1) + 0.04 Myristoyl-ACP (n-C14:0ACP) + Cis-octadec-11-enoyl-[acyl-carrier protein] (n-C18:1) + 0.72 Palmitoyl-ACP (n-C16:0ACP) + 0.1 Cis-tetradec-7-enoyl-[acyl-carrier protein] (n-C14:1) → 2 Acyl carrier protein + 0.02 Phosphatidate (E.coli)  (cytosol)

19. Acetyl-CoA ACP transacylase, EC 2.3.1.86
   Acyl carrier protein + Acetyl-CoA ⇌ Acetyl-ACP + CoA  (cytosol)
   Genes: WP_068136349.1 or WP_068141713.1

20. Beta-ketoacyl-ACP synthase, EC 2.3.1.86
   Acetyl-ACP + H+ + Malonyl-[acyl-carrier protein] → Acyl carrier protein + Acetoacetyl-ACP + CO2  (cytosol)
   Genes: WP_068136349.1 or WP_068140691.1 or WP_068141713.1

21. Malonyl-CoA-ACP transacylase, EC 2.3.1.86
   Acyl carrier protein + Malonyl-CoA ⇌ CoA + Malonyl-[acyl-carrier protein]  (cytosol)
   Genes: WP_068141711.1 or (WP_068136353.1 and WP_068141711.1)

22. Beta-ketoacyl-ACP synthase (2), EC 2.3.1.180
   Acetyl-CoA + H+ + Malonyl-[acyl-carrier protein] → Acetoacetyl-ACP + CO2 + CoA  (cytosol)
   Genes: WP_068136349.1 or WP_068141713.1

23. 3-hydroxy-myristoyl-ACP synthesis
   Dodecanoyl-ACP (n-C12:0ACP) + 2 H+ + Malonyl-[acyl-carrier protein] + NADPH → (R)-3-Hydroxytetradecanoyl-[acyl-carrier protein] + Acyl carrier protein + CO2 + NADP+  (cytosol)
   Genes: WP_068136351.1 and WP_068140691.1

24. Malonyl-ACP decarboxylase, EC 4.1.1.87
   H+ + Malonyl-[acyl-carrier protein] → Acetyl-ACP + CO2  (cytosol)
   Genes: WP_068136349.1 or WP_068141713.1

25. CDP-Diacylglycerol synthetase (Ecoli)
   CTP + H+ + 0.02 Phosphatidate (E.coli) ⇌ Diphosphate + 0.02 CDPdiacylglycerol (E coli)  (cytosol)
   Genes: WP_082726021.1

26. Phosphatidylserine syntase (Ecoli)
   L-Serine + 0.02 CDPdiacylglycerol (E coli) ⇌ CMP + H+ + 0.02 Phosphatidylserine (Ecoli)  (cytosol)

27. Phosphatidylserine decarboxylase (Ecoli), EC 4.1.1.65
   H+ + 0.02 Phosphatidylserine (Ecoli) → CO2 + 0.02 Phosphatidylethanolamine (ecoli)  (cytosol)

28. Acetyl-CoA C-acetyltransferase, EC 2.3.1.9
   2 Acetyl-CoA ⇌ Acetoacetyl-CoA + CoA  (cytosol)
   Genes: WP_068133181.1 or WP_068134590.1

29. 3-hydroxyacyl-CoA dehydrogenase (acetoacetyl-CoA), EC 1.1.1.35
   Acetoacetyl-CoA + H+ + NADH ⇌ (S)-3-Hydroxybutanoyl-CoA + NAD+  (cytosol)
   Genes: WP_068141258.1 or WP_082726402.1

30. 3-hydroxyacyl-CoA dehydrogenase (acetoacetyl-CoA), EC 1.1.1.35
   (S)-3-Hydroxybutanoyl-CoA + NAD+ → Acetoacetyl-CoA + H+ + NADH  (cytosol)
   Genes: WP_068138192.1

31. Acetyl-CoA C-acyltransferase (butanoyl-CoA) (r), EC 2.3.1.9
   Acetyl-CoA + Butanoyl-CoA ⇌ 3-Oxohexanoyl-CoA + CoA  (cytosol)
   Genes: WP_068133181.1

32. 3-hydroxyacyl-CoA dehydrogenase (3-oxohexanoyl-CoA), EC 1.1.1.35
   3-Oxohexanoyl-CoA + H+ + NADH ⇌ (S)-3-Hydroxyhexanoyl-CoA + NAD+  (cytosol)
   Genes: WP_068141258.1 or WP_082726402.1

33. 3-hydroxyacyl-CoA dehydrogenase (3-oxohexanoyl-CoA), EC 1.1.1.35
   (S)-3-Hydroxyhexanoyl-CoA + NAD+ → 3-Oxohexanoyl-CoA + H+ + NADH  (cytosol)
   Genes: WP_068138192.1

34. Acetyl-CoA C-acyltransferase (hexanoyl-CoA) (r), EC 2.3.1.9
   Acetyl-CoA + Hexanoyl-CoA (n-C6:0CoA) ⇌ 3-Oxooctanoyl-CoA + CoA  (cytosol)
   Genes: WP_068133181.1

35. 3-hydroxyacyl-CoA dehydrogenase (3-oxooctanoyl-CoA), EC 1.1.1.35
   3-Oxooctanoyl-CoA + H+ + NADH ⇌ (S)-3-Hydroxyoctanoyl-CoA + NAD+  (cytosol)
   Genes: WP_068141258.1 or WP_082726402.1

36. 3-hydroxyacyl-CoA dehydrogenase (3-oxooctanoyl-CoA), EC 1.1.1.35
   (S)-3-Hydroxyoctanoyl-CoA + NAD+ → 3-Oxooctanoyl-CoA + H+ + NADH  (cytosol)
   Genes: WP_068138192.1

37. Acetyl-CoA C-acyltransferase (octanoyl-CoA) (r), EC 2.3.1.9
   Acetyl-CoA + Octanoyl-CoA (n-C8:0CoA) ⇌ 3-Oxodecanoyl-CoA + CoA  (cytosol)
   Genes: WP_068133181.1

38. 3-hydroxyacyl-CoA dehydrogenase (3-oxodecanoyl-CoA), EC 1.1.1.35
   3-Oxodecanoyl-CoA + H+ + NADH ⇌ (S)-3-Hydroxydecanoyl-CoA + NAD+  (cytosol)
   Genes: WP_068141258.1 or WP_082726402.1

39. 3-hydroxyacyl-CoA dehydratase (3-hydroxydecanoyl-CoA), EC 4.2.1.74
   (S)-3-Hydroxydecanoyl-CoA ⇌ Trans-Dec-2-enoyl-CoA + H2O  (cytosol)
   Genes: WP_082725633.1 or WP_082725682.1 or WP_082726421.1

40. Acyl-CoA dehydrogenase (decanoyl-CoA), EC 1.3.99.3
   Decanoyl-CoA (n-C10:0CoA) + FAD ⇌ Trans-Dec-2-enoyl-CoA + FADH2  (cytosol)
   Genes: WP_068133197.1 or WP_068133688.1 or WP_068134565.1

41. 3-hydroxyacyl-CoA dehydrogenase (3-oxodecanoyl-CoA), EC 1.1.1.35
   (S)-3-Hydroxydecanoyl-CoA + NAD+ → 3-Oxodecanoyl-CoA + H+ + NADH  (cytosol)
   Genes: WP_068138192.1

42. Acetyl-CoA C-acyltransferase (decanoyl-CoA) (r), EC 2.3.1.9
   3-Oxododecanoyl-CoA + CoA → Acetyl-CoA + Decanoyl-CoA (n-C10:0CoA)  (cytosol)
   Genes: WP_068133181.1

43. Acetyl-CoA C-acyltransferase (dodecanoyl-CoA) (r), EC 2.3.1.9
   Acetyl-CoA + Dodecanoyl-CoA (n-C12:0CoA) ⇌ 3-Oxotetradecanoyl-CoA + CoA  (cytosol)
   Genes: WP_068133181.1

44. 3-hydroxyacyl-CoA dehydrogenase (3-oxotetradecanoyl-CoA), EC 1.1.1.35
   3-Oxotetradecanoyl-CoA + H+ + NADH ⇌ (S)-3-Hydroxytetradecanoyl-CoA + NAD+  (cytosol)
   Genes: WP_068141258.1 or WP_082726402.1

45. 3-hydroxyacyl-CoA dehydrogenase (3-oxotetradecanoyl-CoA), EC 1.1.1.35
   (S)-3-Hydroxytetradecanoyl-CoA + NAD+ → 3-Oxotetradecanoyl-CoA + H+ + NADH  (cytosol)
   Genes: WP_068138192.1

46. Acetyl-CoA C-acyltransferase (tetradecanoyl-CoA) (r), EC 2.3.1.9
   Acetyl-CoA + Tetradecanoyl-CoA (n-C14:0CoA) ⇌ 3-Oxohexadecanoyl-CoA + CoA  (cytosol)
   Genes: WP_068133181.1

47. 3-hydroxyacyl-CoA dehydrogenase (3-oxohexadecanoyl-CoA), EC 1.1.1.35
   3-Oxohexadecanoyl-CoA + H+ + NADH ⇌ (S)-3-Hydroxyhexadecanoyl-CoA + NAD+  (cytosol)
   Genes: WP_068141258.1 or WP_082726402.1

48. 3-hydroxyacyl-CoA dehydrogenase (3-oxohexadecanoyl-CoA), EC 1.1.1.35
   (S)-3-Hydroxyhexadecanoyl-CoA + NAD+ → 3-Oxohexadecanoyl-CoA + H+ + NADH  (cytosol)
   Genes: WP_068138192.1

49. Acetyl-CoA acyltransferase (hexadecanoyl-CoA), (r)
   3-Oxooctadecanoyl-CoA + CoA ⇌ Acetyl-CoA + Palmitoyl-CoA (n-C16:0CoA)  (cytosol)
   Genes: WP_068133181.1

50. Acetyl-CoA carboxylase, EC 6.4.1.2
   Acetyl-CoA + ATP + Bicarbonate → ADP + H+ + Malonyl-CoA + Phosphate  (cytosol)
   Genes: WP_068135938.1 and WP_068135940.1 and WP_068138762.1 and WP_068138766.1

51. 3-hydroxyacyl-CoA dehydrogenase (3-oxododecanoyl-CoA), EC 1.1.1.35
   3-Oxododecanoyl-CoA + H+ + NADH ⇌ (S)-3-Hydroxydodecanoyl-CoA + NAD+  (cytosol)
   Genes: WP_068141258.1 or WP_082726402.1

52. 3-hydroxyacyl-CoA dehydrogenase (3-oxododecanoyl-CoA), EC 1.1.1.35
   (S)-3-Hydroxydodecanoyl-CoA + NAD+ → 3-Oxododecanoyl-CoA + H+ + NADH  (cytosol)
   Genes: WP_068138192.1

53. 3-hydroxyacyl-CoA dehydrogenase (3-oxooctadecanoyl-CoA), peroxisomal, EC 1.1.1.35
   3-Oxooctadecanoyl-CoA + H+ + NADH ⇌ (S)-3-Hydroxyoctadecanoyl-CoA + NAD+  (cytosol)
   Genes: WP_068141258.1 or WP_082726402.1

54. 3-hydroxyacyl-CoA dehydrogenase (3-oxooctadecanoyl-CoA), EC 1.1.1.35
   (S)-3-Hydroxyoctadecanoyl-CoA + NAD+ → 3-Oxooctadecanoyl-CoA + H+ + NADH  (cytosol)
   Genes: WP_068138192.1

Subsystem: Membrane Lipid Metabolism